Organism: Ostreococcus lucimarinus
Source: OlucimarinusCyc enzyme list, placed on PMN pathways by enzyme name (computationally predicted pathway/genome database)

Steps:
1. ATP + L-methionine + H2O => S-adenosyl-L-methionine + phosphate + diphosphate (EC 2.5.1.6)
   enzyme: methionine adenosyltransferase, encoded by C_CHR_140219, EUGENE.1400010096
2. S-adenosyl-L-methionine + H+ => S-adenosyl 3-(methylsulfanyl)propylamine + CO2 (EC 4.1.1.50)
   no enzyme is linked to this step in the database
3. putrescine + S-adenosyl 3-(methylsulfanyl)propylamine => H+ + spermidine + S-methyl-5'-thioadenosine (EC 2.5.1.16)
   enzyme: spermidine synthase, encoded by FGENESH1_PG.C_CHR_3000097, E_GWEUK.4.448.1, EUGENE.1100010110
4. S-methyl-5'-thioadenosine + H2O => 5-(methylsulfanyl)-D-ribose + adenine (EC 3.2.2.9, 3.2.2.16)
   no enzyme is linked to this step in the database
5. ATP + 5-(methylsulfanyl)-D-ribose => H+ + ADP + S-methyl-5-thio-α-D-ribose 1-phosphate (EC 2.7.1.100)
   enzyme: MTR kinase, encoded by GWEUK.7.197.1

Genes (6): C_CHR_140219, EUGENE.1400010096, FGENESH1_PG.C_CHR_3000097, E_GWEUK.4.448.1, EUGENE.1100010110, GWEUK.7.197.1

Pathway name: L-methionine salvage cycle I (bacteria and plants)

Identifier: PWY-7528
Synonyms: 5'-methylthioadenosine cycle; MTA cycle; Yang cycle
Pathway class: L-methionine Salvage
Sub-pathways: S-methyl-5'-thioadenosine degradation I; spermidine biosynthesis I; S-adenosyl-L-methionine biosynthesis
Evidence in the reference record: computational

Summary (from the reference record of this pathway):
The biosynthesis of several important metabolites involves the consumption of L-methionine through the utilization of S-adenosyl-L-methionine (SAM), in a reaction that releases S-methyl-5'-thioadenosine (MTA). These metabilites include polyamines (see spermine biosynthesis, spermidine biosynthesis I and aminopropylcadaverine biosynthesis), ethene (see ethylene biosynthesis I (plants)), and bacterial auto-inducers (see autoinducer AI-1 biosynthesis). S-methyl-5'-thioadenosine is a strong inhibitor of polyamine biosynthesis and transmethylation reactions, and its concentration is tightly regulated through the methionine salvage cycle, where MTA is recycled through a series of reactions back to L-methionine. The methionine salvage pathway, also called the Yang cycle, is present with some variations in all types of organisms [PMID 19946895] (Escherichia coli is a notorious exception). It has been partially characterized from a number of organisms, including bacteria [PMID 8227039, 7852397, 8694776, 9880484, 11371200], plants, yeast [PMID 3906034], protozoal parasites [PMID 8585735, 11443076] and rat [PMID 7007366, 7068632, 7852397]. The pathway was best studied in the Gram-negative bacterium Klebsiella pneumoniae. While most of the pathway is conserved among all organisms, several variants exist that differ in the initial steps of the pathway, between S-methyl-5'-thioadenosine (MTA) and 5-(methylthio)ribulose 1-phosphate (MTRP). These variants, describing bacteria and plants, higher eukaryotes, and protozoa, are described by several pathways under S-methyl-5'-thioadenosine Degradation. This metabolic differences in the early steps of the methionine salvage pathway are being exploited for developing new drugs targeted against pathogenic microorganisms [PMID 2854458, 2153115, 1929327]. Several variants of the methionine salvage cycle are available in MetaCyc. The pathway shown here operates in bacteria and plants and includes polyamine biosynthesis. About This Pathway The pathway shown here depicts the formation of MTA by the production of the polyamine spermidine, although MTA is also formed during the biosynthesis of other polyamines. Unlike in higher eukaryotes, where the recycling of MTA to methionine starts with phosphorolytic cleavage by EC 2.4.2.28, S-methyl-5′-thioadenosine phosphorylase to yield S-(methyl-5-thio-α-D-ribose 1-phosphate, in most bacteria and plants this conversion is achieved by the action of two enzymes - EC 3.2.2.16, methylthioadenosine nucleosidase and EC 2.7.1.100, S-methyl-5-thioribose kinase, via the intermediate S-methyl-5-thio-D-ribose [PMID 8694776, 10574451] (see S-methyl-5'-thioadenosine degradation I). Once S-(methyl-5-thio-α-D-ribose 1-phosphate is formed, it is recycled back to L-methionine in 6 steps, comprising an isomerase, a dehydratase, an enolase, a phosphatase, an oxygenase, and a transaminase. The last enzyme, a glutamine-dependent transaminase, produces the byproduct 2-oxoglutaramate, which is believed to be toxic. Thus an additional enzyme, an ω-amidase that converts the latter to 2-oxoglutarate, is also considered a part of the pathway [PMID 24837359]. A few notes of interest about the enzymes of this pathway At least in some strains, such as Bacillus subtilis, EC 5.3.2.5, 2,3-diketo-5-methylthiopentyl-1-phosphate enolase, is a one of the few members of the RubisCO protein family [PMID 17352497]. The reaction catalyzed by EC 1.13.11.54, acireductone dioxygenase [iron(II)-requiring], can occur non-enzymatically in the presence of air. It is yet unknown whether the non-enzymatic reaction occurs in vivo [PMID 7852397]. If the enzyme that usually catalyzes this reaction binds a Ni2+ instead of Fe2+, it catalyzes a different reaction (EC 1.13.11.53, acireductone dioxygenase (Ni2+-requiring)), forming a shunt of the methionine salvage pathway (see 3-methylthiopropanoate biosynthesis) [PMID 7852397, 9880484, 11371200]. While the purpose of this shunt is yet unknown, it has been suggested that it may provide a mechanism for regulating L-methionine levels in vivo [PMID 11371200]. In some organisms, such as Klebsiella oxytoca, the reactions catalyzed by EC 5.3.2.5, 2,3-diketo-5-methylthiopentyl-1-phosphate enolase (MtnW) and EC 3.1.3.87, 2-hydroxy-3-keto-5-methylthiopentenyl-1-phosphate phosphatase (MtnX) are catalyzed by a single enzyme, EC 3.1.3.77, acireductone synthase (MtnC).
